Lipoprotein biosynthesis (diacylglyceryl transfer) in Liquorilactobacillus satsumensis DSM 16230 = JCM 12392

Class: Protein modification. Proteins placed by automatic annotation (unreviewed entries).

Member: phosphatidylglycerol--prolipoprotein diacylglyceryl transferase (EC 2.5.1.145). Genes: lgt (FD50_GL002173, A0A0R1VAX8)
  L-cysteinyl-[prolipoprotein] + a 1,2-diacyl-sn-glycero-3-phospho-(1'-sn-glycerol) = an S-1,2-diacyl-sn-glyceryl-L-cysteinyl-[prolipoprotein] + sn-glycerol 1-phosphate + H(+) [RHEA:56712]
